KBase model GCF_000764555.1: Pentose phosphate pathway
Organism: Candidatus Francisella endociliophora
14 reactions and 13 genes.
The model file names no subsystems; reactions are grouped by the subsystem or pathway that their identifiers have in BiGG, VMH, KEGG or MetaCyc, so a group may be only a fragment of its pathway.

reaction | equation | compartment | EC | gene rule | PMID
rxn00772_c0: ATP:D-ribose 5-phosphotransferase | ATP + D-Ribose <-> ADP + H+ + ribose-5-phosphate | cytosol | 2.7.1.15 | QI37_RS02580 and QI37_RS06045 | -
rxn00777_c0: D-ribose-5-phosphate aldose-ketose-isomerase | ribose-5-phosphate <-> D-Ribulose5-phosphate | cytosol | 5.3.1.6 | QI37_RS02375 | -
rxn01116_c0: D-Ribulose-5-phosphate 3-epimerase | D-Ribulose5-phosphate <-> D-Xylulose5-phosphate | cytosol | 5.1.3.1 | QI37_RS02650 | -
rxn01200_c0: Sedoheptulose-7-phosphate:D-glyceraldehyde-3-phosphate glycolaldehyde transferase | Glyceraldehyde3-phosphate + Sedoheptulose7-phosphate <-> ribose-5-phosphate + D-Xylulose5-phosphate | cytosol | 2.2.1.1 | QI37_RS08930 | -
rxn00770_c0: ATP:D-ribose-5-phosphate diphosphotransferase | ATP + ribose-5-phosphate <-> AMP + H+ + PRPP | cytosol | 2.7.6.1 | QI37_RS00050 | -
rxn00778_c0: D-Ribose 1,5-phosphomutase | Ribose 1-phosphate <-> ribose-5-phosphate | cytosol | 5.4.2.2, 5.4.2.7 | QI37_RS05290 | -
rxn01123_c0: ATP:2-dehydro-3-deoxy-D-gluconate 6-phosphotransferase | ATP + 2-keto-3-deoxygluconate <-> ADP + H+ + 2-Keto-3-deoxy-6-phosphogluconate | cytosol | 2.7.1.178, 2.7.1.45 | QI37_RS00955 | -
rxn03884_c0: 2-dehydro-3-deoxy-D-gluconate-6-phosphate D-glyceraldehyde-3-phosphate-lyase | 2-Keto-3-deoxy-6-phosphogluconate <-> Pyruvate + Glyceraldehyde3-phosphate | cytosol | 4.1.2.-, 4.1.2.14 | QI37_RS00950 | -
rxn01333_c0: sedoheptulose-7-phosphate:D-glyceraldehyde-3-phosphate glyceronetransferase | Glyceraldehyde3-phosphate + Sedoheptulose7-phosphate <-> D-fructose-6-phosphate + D-Erythrose4-phosphate | cytosol | 2.2.1.2 | QI37_RS01755 | -
rxn00784_c0: 2-deoxy-D-ribose-5-phosphate acetaldehyde-lyase (D-glyceraldehyde-3-phosphate-forming) | deoxyribose-5-phosphate <-> Acetaldehyde + Glyceraldehyde3-phosphate | cytosol | 4.1.2.4 | QI37_RS05285 | -
rxn01986_c0: 2-Deoxy-D-ribose 1-phosphate 1,5-phosphomutase | deoxyribose-1-phosphate <-> deoxyribose-5-phosphate | cytosol | 5.4.2.7 | QI37_RS05290 | -
rxn01987_c0: Deoxyribokinase | ADP + H+ + deoxyribose-5-phosphate <-> ATP + Thyminose | cytosol | 2.7.1.15 | QI37_RS02580 and QI37_RS06045 | -
rxn01275_c0: ATP:D-Gluconate 6-phosphotransferase | ATP + GLCN <-> ADP + H+ + 6-Phospho-D-gluconate | cytosol | 2.7.1.12 | QI37_RS05630 | -
rxn01115_c0: 6-Phospho-D-gluconate:NADP+ 2-oxidoreductase (decarboxylating) | NADP + 6-Phospho-D-gluconate -> NADPH + CO2 + D-Ribulose5-phosphate | cytosol | 1.1.1.351, 1.1.1.44 | QI37_RS05620 | -

Genes: QI37_RS00950, QI37_RS02375, QI37_RS02580, QI37_RS06045, QI37_RS00955, QI37_RS02650, QI37_RS01755, QI37_RS05290, QI37_RS05285, QI37_RS00050, QI37_RS05620, QI37_RS08930, QI37_RS05630